A KEGG organism pathway
Organism: Harpia harpyja (harpy eagle) (Eukaryotes > Animals > Birds > Accipitriformes)
Derived from the reference map by orthology, which does not show that the pathway is active here.
Only part of this genome's gene assignments is listed here.

## Interactions and regulation (reference wiring, genes placed by orthology)
Key: -> activation, -| inhibition, => induced expression, =| repressed expression, --- binding, -+- dissociation, ..> indirect effect, -/- lost interaction, ... state change.
PAN2 --- PAN3
PABPC1/PABPC1L/PABPC4 --- BTG1 group (BTG1, BTG4, TOB2, TOB1, BTG2, 128137826 [TOB])
PABPC1/PABPC1L/PABPC4 -> PAN3 (binding/association)
PABPC1/PABPC1L/PABPC4 -> CNOT7/CNOT8

## Genes
PFKL (128149361): 6-phosphofructokinase 1 [K00850; EC 2.7.1.11]
PFKP (128150242): 6-phosphofructokinase 1 [K00850; EC 2.7.1.11]
PFKM (128151732): 6-phosphofructokinase 1 [K00850; EC 2.7.1.11]
PNPT1 (128140368): polyribonucleotide nucleotidyltransferase [K00962; EC 2.7.7.8]
PARN (128134638): poly(A)-specific ribonuclease [K01148; EC 3.1.13.4]
PNLDC1 (128140651): poly(A)-specific ribonuclease [K01148; EC 3.1.13.4]
ENO3 (128138311): enolase 1/2/3 [K01689; EC 4.2.1.11]
ENO1 (128144016): enolase 1/2/3 [K01689; EC 4.2.1.11]
ENO2 (128145214): enolase 1/2/3 [K01689; EC 4.2.1.11]
TENT4A (128139528): non-canonical poly(A) RNA polymerase PAPD5/7 [K03514; EC 2.7.7.19]
TENT4B (128145618): non-canonical poly(A) RNA polymerase PAPD5/7 [K03514; EC 2.7.7.19]
EXOSC9 (128154229): exosome complex component RRP45 [K03678]
EXOSC2 (128154501): exosome complex component RRP4 [K03679]
HSPA9 (128154989): molecular chaperone DnaK [K04043]
HSPD1 (128144130): chaperonin GroEL [K04077; EC 5.6.1.7]
EXOSC1 (128146806): exosome complex component CSL4 [K07573]
CNOT4 (128135433): CCR4-NOT transcription complex subunit 4 [K10643; EC 2.3.2.27]
EXOSC4 (128142159): exosome complex component RRP41 [K11600]
PAN2 (128152091): PAB-dependent poly(A)-specific ribonuclease subunit 2 [K12571; EC 3.1.13.4]
PAN3 (128153236): PAB-dependent poly(A)-specific ribonuclease subunit 3 [K12572]
CNOT7 (128138682): CCR4-NOT transcription complex subunit 7/8 [K12581]
CNOT8 (128154958): CCR4-NOT transcription complex subunit 7/8 [K12581]
DCPS (128141519): m7GpppX diphosphatase [K12584; EC 3.6.1.59]
DIS3 (128141349): exosome complex exonuclease DIS3/RRP44 [K12585; EC 3.1.13.-]
EXOSC8 (128153401): exosome complex component RRP43 [K12586]
EXOSC6 (128145764): exosome complex component MTR3 [K12587]
EXOSC7 (128145022): exosome complex component RRP42 [K12589]
EXOSC5 (128138073): exosome complex component RRP46 [K12590]
EXOSC10 (128144225): exosome complex exonuclease RRP6 [K12591; EC 3.1.13.-]
C1D (128140442): exosome complex protein LRP1 [K12592]
MPHOSPH6 (128145667): M-phase phosphoprotein 6, animal type [K12593]
ZCCHC7 (128137193): protein AIR1/2 [K12597]
MTREX (128137580): ATP-dependent RNA helicase DOB1 [K12598; EC 5.6.2.6]
SKIC2 (128135818): antiviral helicase SKI2 [K12599; EC 5.6.2.6]
SKIC3 (128136597): superkiller protein 3 [K12600]
SKIC8 (128150852): WD repeat-containing protein 61 [K12602]
CNOT6L (128153436): CCR4-NOT transcription complex subunit 6 [K12603; EC 3.1.13.4]
CNOT6 (128154985): CCR4-NOT transcription complex subunit 6 [K12603; EC 3.1.13.4]
CNOT1 (128145410): CCR4-NOT transcription complex subunit 1 [K12604]
CNOT2 (128135404): CCR4-NOT transcription complex subunit 2 [K12605]
CNOT9 (128143953): CCR4-NOT transcription complex subunit 9 [K12606]
CNOT10 (128146170): CCR4-NOT transcription complex subunit 10 [K12607]
DCP1B (128142855): mRNA-decapping enzyme 1B [K12611; EC 3.-.-.-]
DCP2 (128137769): mRNA-decapping enzyme subunit 2 [K12613; EC 3.6.1.62]
DDX6 (128140299): ATP-dependent RNA helicase DDX6/DHH1 [K12614; EC 5.6.2.7]
EDC3 (128150712): enhancer of mRNA-decapping protein 3 [K12615]
EDC4 (128145677): enhancer of mRNA-decapping protein 4 [K12616]
PATL1 (128152368): DNA topoisomerase 2-associated protein PAT1 [K12617]
XRN1 (128149617): 5'-3' exoribonuclease 1 [K12618; EC 3.1.13.-]
XRN2 (128140321): 5'-3' exoribonuclease 2 [K12619; EC 3.1.13.-]
LSM1 (128149985): U6 snRNA-associated Sm-like protein LSm1 [K12620]
LSM2 (128135839): U6 snRNA-associated Sm-like protein LSm2 [K12621]
LSM3 (128136573): U6 snRNA-associated Sm-like protein LSm3 [K12622]
LSM4 (128148425): U6 snRNA-associated Sm-like protein LSm4 [K12623]
LSM6 (128134338): U6 snRNA-associated Sm-like protein LSm6 [K12625]
LSM7 (128147613): U6 snRNA-associated Sm-like protein LSm7 [K12626]
LSM8 (128143182): U6 snRNA-associated Sm-like protein LSm8 [K12627]
PABPC1 (128141948): polyadenylate-binding protein [K13126]
PABPC1L (128142739): polyadenylate-binding protein [K13126]
PABPC4 (128152797): polyadenylate-binding protein [K13126]
DHX36 (128149207): ATP-dependent RNA helicase DHX36 [K14442; EC 5.6.2.6]
BTG1 (128135493): protein Tob/BTG [K14443]
128137826: protein Tob/BTG [K14443]
BTG4 (128141306): protein Tob/BTG [K14443]
TOB2 (128143014): protein Tob/BTG [K14443]
TOB1 (128150931): protein Tob/BTG [K14443]
BTG2 (128154530): protein Tob/BTG [K14443]
128137985: U8 snoRNA-decapping enzyme [K16855; EC 3.6.1.62, 3.6.1.64]
DIS3L (128150727): DIS3-like exonuclease 1 [K18681; EC 3.1.13.-]

The pathway described above: RNA degradation - Harpia harpyja (harpy eagle)
KEGG pathway hhar03018
Class: Genetic Information Processing > Folding, sorting and degradation
